Nicotinate and nicotinamide metabolism - Proteus vulgaris
KEGG pathway pvg00760
Organism: Proteus vulgaris (Prokaryotes > Bacteria > Enterobacteria > Proteus)
Derived from the reference map by orthology, which does not show that the pathway is active here.
Class: Metabolism > Metabolism of cofactors and vitamins

Reactions
  Nicotinate D-ribonucleotide <=> Deamino-NAD+. ATP + Nicotinate D-ribonucleotide <=> Diphosphate + Deamino-NAD+ (R03005, EC 2.7.7.1, 2.7.7.18). Catalysed by nicotinate-nucleotide adenylyltransferase: CRN77_17365; HTH-type transcriptional regulator, transcriptional repressor of NAD biosynthesis genes: CRN77_06730.
  Deamino-NAD+ => NAD+. ATP + Deamino-NAD+ + L-Glutamine + H2O <=> AMP + Diphosphate + NAD+ + L-Glutamate (R00257, EC 6.3.5.1). Catalysed by NAD+ synthase (glutamine-hydrolysing): CRN77_09465.
  Succinate semialdehyde => Succinate. Succinate semialdehyde + NAD+ + H2O <=> Succinate + NADH + H+ (R00713, EC 1.2.1.16). Catalysed by succinate-semialdehyde dehydrogenase / glutarate-semialdehyde dehydrogenase: gabD (CRN77_02745).
  Succinate semialdehyde => Succinate. Succinate semialdehyde + NADP+ + H2O <=> Succinate + NADPH + H+ (R00714, EC 1.2.1.16, 1.2.1.79). Catalysed by succinate-semialdehyde dehydrogenase / glutarate-semialdehyde dehydrogenase: gabD.
  Nicotinate D-ribonucleotide <=> Nicotinate. Nicotinate D-ribonucleotide + Diphosphate + ADP + Orthophosphate <=> Nicotinate + 5-Phospho-alpha-D-ribose 1-diphosphate + ATP + H2O + H+ (R01724, EC 6.3.4.21). Catalysed by nicotinate phosphoribosyltransferase: pncB (CRN77_16165).
  Nicotinate D-ribonucleotide => Nicotinate D-ribonucleoside. Nicotinate D-ribonucleotide + H2O <=> Nicotinate D-ribonucleoside + Orthophosphate (R03346, EC 3.1.3.5). Catalysed by 5'-nucleotidase: CRN77_00930, CRN77_15520; 5'/3'-nucleotidase: CRN77_07835; 5'-nucleotidase / UDP-sugar diphosphatase: ushA (CRN77_08090).
  Nicotinate D-ribonucleoside <=> Nicotinate. Nicotinate D-ribonucleoside + Orthophosphate <=> Nicotinate + alpha-D-Ribose 1-phosphate + H+ (R02295, EC 2.4.2.1). Catalysed by purine-nucleoside phosphorylase: deoD (CRN77_06830).
  Deamino-NAD+ => Nicotinate D-ribonucleotide. Deamino-NAD+ + H2O <=> AMP + Nicotinate D-ribonucleotide (R03004, EC 3.6.1.22, 3.6.1.9). Catalysed by NAD+ diphosphatase: CRN77_05715; nucleoside triphosphate diphosphatase: CRN77_00145.
  Nicotinamide => Nicotinate. Nicotinamide + H2O <=> Nicotinate + Ammonia (R01268, EC 3.5.1.19). Catalysed by nicotinamidase/pyrazinamidase: CRN77_11560.
  NAD+ => Nicotinamide D-ribonucleotide. NAD+ + H2O <=> AMP + Nicotinamide D-ribonucleotide (R00103, EC 3.6.1.22, 3.6.1.9). Catalysed by NAD+ diphosphatase: CRN77_05715; nucleoside triphosphate diphosphatase: CRN77_00145.
  Nicotinamide D-ribonucleotide <=> NAD+. ATP + Nicotinamide D-ribonucleotide <=> Diphosphate + NAD+ (R00137, EC 2.7.7.1, 2.7.7.18). Catalysed by nicotinate-nucleotide adenylyltransferase: CRN77_17365; HTH-type transcriptional regulator, transcriptional repressor of NAD biosynthesis genes: CRN77_06730.
  NAD+ => NADP+. ATP + NAD+ <=> ADP + NADP+ (R00104, EC 2.7.1.23). Catalysed by NAD+ kinase: CRN77_09310.
  NAD+ <=> NADP+. NADPH + NAD+ <=> NADP+ + NADH (R00112, EC 1.6.1.1). Catalysed by NAD(P) transhydrogenase: CRN77_03505.
  NAD+ => Nicotinamide. NAD+ + Histone N6-acetyl-L-lysine + H2O <=> Nicotinamide + Histone-L-lysine + O-Acetyl-ADP-ribose + H+ (R10633, EC 2.3.1.286). Catalysed by NAD-dependent protein deacetylase/lipoamidase: CRN77_14785.
  NAD+ => Nicotinamide. NAD+ + Protein N6-acetyl-L-lysine + H2O <=> Nicotinamide + Protein lysine + O-Acetyl-ADP-ribose + H+ (R10634, EC 2.3.1.286). Catalysed by NAD-dependent protein deacetylase/lipoamidase: CRN77_14785.
  NAD+ <=> NADP+. NADPH + NAD+ + H+ <=> NADP+ + NADH + H+ (R13176, EC 7.1.1.1). Catalysed by proton-translocating NAD(P)+ transhydrogenase subunit alpha: pntA (CRN77_12465); proton-translocating NAD(P)+ transhydrogenase subunit beta: CRN77_12470.
  Nicotinamide D-ribonucleotide => Nicotinate D-ribonucleotide. Nicotinamide D-ribonucleotide + H2O <=> Nicotinate D-ribonucleotide + Ammonia (R02322, EC 3.5.1.42). Catalysed by nicotinamide-nucleotide amidase: CRN77_17705.
  Nicotinamide D-ribonucleotide => Nicotinamide-beta-riboside. Nicotinamide D-ribonucleotide + H2O <=> Nicotinamide-beta-riboside + Orthophosphate (R02323, EC 3.1.3.5). Catalysed by 5'-nucleotidase: CRN77_00930, CRN77_15520; 5'/3'-nucleotidase: CRN77_07835; 5'-nucleotidase / UDP-sugar diphosphatase: ushA.
  Nicotinamide-beta-riboside <=> Nicotinamide. Nicotinamide-beta-riboside + Orthophosphate <=> Nicotinamide + alpha-D-Ribose 1-phosphate (R02294, EC 2.4.2.1). Catalysed by purine-nucleoside phosphorylase: deoD.
  Nicotinamide-beta-riboside => Nicotinamide D-ribonucleotide. ATP + Nicotinamide-beta-riboside <=> ADP + Nicotinamide D-ribonucleotide (R02324, EC 2.7.1.22). Catalysed by HTH-type transcriptional regulator, transcriptional repressor of NAD biosynthesis genes: CRN77_06730.
